Organism: Durio zibethinus
Source: MapMan bin assignment (PLAZA 5.0)

Genes assigned to this bin (2):
- Duzib268G0345
- Duzib106G0624

MapMan bin: RNA processing > pre-mRNA splicing > U2-type-intron-specific major spliceosome > U4/U6 small nuclear ribonucleoprotein particle (snRNP) > protein factor (PRPF31)
Identifier: 16.2.1.3.3
Parent bin: RNA processing > pre-mRNA splicing > U2-type-intron-specific major spliceosome > U4/U6 small nuclear ribonucleoprotein particle (snRNP)
